EMBL GEMs Mycobacterium parafortuitum CCUG 20999: Threonine and Lysine Metabolism
Organism: Mycobacterium parafortuitum CCUG 20999
14 reactions and 19 genes.
The model file names no subsystems; reactions are grouped by the subsystem or pathway that their identifiers have in BiGG, VMH, KEGG or MetaCyc, so a group may be only a fragment of its pathway.

reaction | equation | compartment | EC | gene rule | PMID
ASPK: Aspartate kinase | L-Aspartate + ATP ⇌ 4-Phospho-L-aspartate + ADP | cytosol | 2.7.2.4 | WP_083142921.1 | -
ASAD: Aspartate-semialdehyde dehydrogenase | L-Aspartate 4-semialdehyde + NADP+ + Phosphate ⇌ 4-Phospho-L-aspartate + H+ + NADPH | cytosol | 1.2.1.11 | WP_083142922.1 | -
ATHRDHr: L-allo-threonine dehydrogenase | L-Allo-threonine + NADP+ ⇌ L-2-Amino-3-oxobutanoate + H+ + NADPH | cytosol | 1.1.1.381 | WP_083142145.1 or WP_083144764.1 | -
HSDy: Homoserine dehydrogenase (NADPH) | L-Homoserine + NADP+ ⇌ L-Aspartate 4-semialdehyde + H+ + NADPH | cytosol | 1.1.1.3 | WP_083144266.1 | -
DHDPS: Dihydrodipicolinate synthase | L-Aspartate 4-semialdehyde + Pyruvate → 2,3-Dihydrodipicolinate + H+ + 2 H2O | cytosol | - | WP_083141427.1 or WP_083146866.1 | -
DHDPRy: Dihydrodipicolinate reductase (NADPH) | 2,3-Dihydrodipicolinate + H+ + NADPH → NADP+ + 2,3,4,5-Tetrahydrodipicolinate | cytosol | 1.3.1.26 | WP_083142895.1 or WP_083146856.1 | -
THDPS: Tetrahydrodipicolinate succinylase | H2O + Succinyl-CoA + 2,3,4,5-Tetrahydrodipicolinate → CoA + N-Succinyl-2-L-amino-6-oxoheptanedioate | cytosol | 2.3.1.117 | WP_083146380.1 | -
SDPTA: Succinyldiaminopimelate transaminase | 2-Oxoglutarate + N-Succinyl-LL-2,6-diaminoheptanedioate ⇌ L-Glutamate + N-Succinyl-2-L-amino-6-oxoheptanedioate | cytosol | 2.6.1.17 | WP_083141492.1 or WP_083141727.1 or WP_083146373.1 | -
HSK: Homoserine kinase | ATP + L-Homoserine → ADP + H+ + O-Phospho-L-homoserine | cytosol | 2.7.1.39 | WP_083144268.1 | -
THRS: Threonine synthase | H2O + O-Phospho-L-homoserine → Phosphate + L-Threonine | cytosol | 4.2.3.1 | WP_083144267.1 | -
SDPDS: Succinyl-diaminopimelate desuccinylase | H2O + N-Succinyl-LL-2,6-diaminoheptanedioate → LL-2,6-Diaminoheptanedioate + Succinate | cytosol | 3.5.1.18 | WP_083146381.1 | -
DAPE: Diaminopimelate epimerase | LL-2,6-Diaminoheptanedioate ⇌ Meso-2,6-Diaminoheptanedioate | cytosol | 5.1.1.7 | WP_083146766.1 | -
DAPDC: Diaminopimelate decarboxylase | Meso-2,6-Diaminoheptanedioate + H+ → CO2 + L-Lysine | cytosol | 4.1.1.20 | WP_083144265.1 | -
LYSDC: Lysine decarboxylase | H+ + L-Lysine → 1,5-Diaminopentane + CO2 | cytosol | 4.1.1.18 | WP_083142890.1 | -